Organism: Lotus japonicus
Source: MapMan bin assignment (PLAZA 5.0)

Genes assigned to this bin (1):
- Lj1g0015068

MapMan bin: Secondary metabolism > terpenoids > mevalonate pathway > isopentenyl diphosphate isomerase
Identifier: 9.1.1.7
Parent bin: Secondary metabolism > terpenoids > mevalonate pathway
